# LOC_Os01g07120 targets (part 6 of 10)

Organism: Oryza sativa Japonica Group
Source: PlantRegMap

Genes with the motif in their promoter, continued:
LOC_Os03g43670, LOC_Os04g44080, LOC_Os05g02410, LOC_Os07g32830, LOC_Os07g39100, LOC_Os04g34690, LOC_Os06g23160, LOC_Os11g15610, LOC_Os07g34740, LOC_Os09g25440, LOC_Os02g31867, LOC_Os12g30500, LOC_Os06g20190, LOC_Os11g18940, LOC_Os10g29310, LOC_Os01g14440, LOC_Os01g48260, LOC_Os07g08140, LOC_Os02g43260, LOC_Os09g39140, LOC_Os01g56969, LOC_Os05g50530, LOC_Os10g22930, LOC_Os06g10540, LOC_Os11g01100,
NAP1;1, LOC_Os08g24700, LOC_Os01g14932, LOC_Os09g34980, LOC_Os02g26910, LOC_Os09g18050, LOC_Os08g44980, LOC_Os09g29950, LOC_Os10g23204, LOC_Os06g33570, LOC_Os06g44870, LOC_Os01g62560, LOC_Os05g38320, LOC_Os03g17270, LOC_Os05g45430, LOC_Os02g32310, LOC_Os03g58130, LOC_Os03g26044, LOC_Os01g51820, LOC_Os02g39410, LOC_Os10g34470, LOC_Os09g05070, LOC_Os12g25120, LOC_Os12g43450, LOC_Os08g08150,
LOC_Os03g11120, LOC_Os02g35650, LOC_Os01g45090, LOC_Os01g56070, LOC_Os03g50860, LOC_Os02g44710, LOC_Os04g23890, LOC_Os02g48800, LOC_Os07g10360, LOC_Os09g32250, LOC_Os12g36130, LOC_Os05g44350, LOC_Os11g19530, LOC_Os02g28570, LOC_Os05g27290, LOC_Os12g12170, LOC_Os10g30870, LOC_Os02g20370, LOC_Os08g44015, LOC_Os05g30820, LOC_Os06g09210, LOC_Os05g41950, LOC_Os11g37270, LOC_Os10g08980, LOC_Os02g06260,
LOC_Os12g06550, LOC_Os04g46620, LOC_Os09g31486, LOC_Os01g35310, LOC_Os12g27750, LOC_Os07g35500, LOC_Os03g48730, LOC_Os03g53450, LOC_Os03g07350, LOC_Os07g32412, LOC_Os02g57590, LOC_Os01g45290, LOC_Os12g29350, LOC_Os08g22540, LOC_Os06g19110, LOC_Os08g02890, LOC_Os07g12590, LOC_Os08g17060, LOC_Os06g40040, LOC_Os06g48290, LOC_Os07g03377, LOC_Os07g07910, LOC_Os05g02590, LOC_Os05g12808, LOC_Os05g43210,
LOC_Os07g20840, LOC_Os03g12310, LOC_Os06g10960, LOC_Os01g35030, LOC_Os04g46790, LOC_Os10g36030, LOC_Os03g30092, LOC_Os01g38244, LOC_Os05g40110, LOC_Os06g06720, LOC_Os01g52430, LOC_Os05g36080, LOC_Os07g07820, LOC_Os10g17110, LOC_Os08g01440, LOC_Os04g52050, LOC_Os03g56241, LOC_Os05g46040, LOC_Os03g46730, LOC_Os09g14960, LOC_Os03g43070, LOC_Os01g64920, LOC_Os07g08170, LOC_Os02g40860, LOC_Os03g39930,
LOC_Os05g35450, LOC_Os03g01210, LOC_Os03g13984, LOC_Os01g36840, LOC_Os01g53340, LOC_Os05g17560, LOC_Os07g26320, LOC_Os11g29700, LOC_Os07g29320, LOC_Os12g36020, LOC_Os10g35444, LOC_Os01g50100, LOC_Os07g02470, LOC_Os01g68545, LOC_Os03g47620, LOC_Os11g03690, LOC_Os01g59880, LOC_Os05g50654, LOC_Os05g16230, LOC_Os07g08660, LOC_Os05g40560, LOC_Os04g56880, LOC_Os01g07600, LOC_Os07g15490, LOC_Os11g32930,
LOC_Os06g41750, LOC_Os05g34570, LOC_Os02g42100, LOC_Os08g36350, LOC_Os06g17280, LOC_Os03g55340, LOC_Os11g29480, LOC_Os01g44950, LOC_Os06g08510, LOC_Os02g36130, LOC_Os01g16470, LOC_Os02g46300, LOC_Os01g20000, LOC_Os03g10420, LOC_Os09g34260, LOC_Os09g01670, LOC_Os02g55610, LOC_Os02g09750, LOC_Os01g58880, LOC_Os04g47940, LOC_Os04g57870, LOC_Os05g32020, LOC_Os08g38640, LOC_Os01g72220, LOC_Os07g39720,
LOC_Os01g03600, LOC_Os02g30480, LOC_Os07g01890, LOC_Os09g36740, LOC_Os02g13590, LOC_Os01g21260, LOC_Os09g30170, LOC_Os05g33730, LOC_Os02g15570, LOC_Os06g34930, LOC_Os08g14790, LOC_Os11g29400, LOC_Os03g02420, LOC_Os10g41330, LOC_Os03g01960, LOC_Os02g54410, LOC_Os04g26680, LOC_Os05g05970, LOC_Os05g40410, LOC_Os08g41790, LOC_Os08g10240, LOC_Os03g14730, LOC_Os01g07750, LOC_Os02g10220, LOC_Os04g34910,
LOC_Os01g12140, LOC_Os05g39170, LOC_Os04g45060, LOC_Os04g34950, LOC_Os03g34040, LOC_Os02g17650, LOC_Os07g41220, LOC_Os04g18830, LOC_Os12g29300, LOC_Os11g15470, LOC_Os11g43310, LOC_Os08g29690, LOC_Os03g12330, LOC_Os01g54890, LOC_Os10g05050, LOC_Os02g07490, LOC_Os01g55660, LOC_Os12g03090, LOC_Os06g06690, LOC_Os07g41150, LOC_Os04g16150, LOC_Os09g02360, LOC_Os07g47790, LOC_Os04g37830, LOC_Os11g10060,
LOC_Os07g05180, LOC_Os01g06750, LOC_Os07g25070, LOC_Os05g42980, LOC_Os09g11700, LOC_Os12g12620, LOC_Os10g20970, LOC_Os03g15560, LOC_Os03g50380, LOC_Os09g10610, LOC_Os05g04180, LOC_Os08g03710, LOC_Os05g30900, LOC_Os05g36330, LOC_Os02g38650, LOC_Os07g30010, LOC_Os11g37770, LOC_Os04g54850, LOC_Os01g26060, LOC_Os12g18080, LOC_Os05g51920, LOC_Os01g53360, LOC_Os08g22130, LOC_Os08g09190, LOC_Os07g09030,
LOC_Os01g10740, LOC_Os09g38350, LOC_Os04g18140, LOC_Os01g59770, LOC_Os01g14810, LOC_Os01g28710, LOC_Os01g01980, LOC_Os03g49520, LOC_Os06g16950, LOC_Os06g03790, LOC_Os02g56540, LOC_Os05g16060, LOC_Os01g20010, LOC_Os10g36210, LOC_Os05g47940, LOC_Os11g43430, LOC_Os05g07050, LOC_Os07g33080, LOC_Os11g02510, LOC_Os08g44150, LOC_Os09g36735, LOC_Os06g36910, LOC_Os05g28300, ChrUn.fgenesh.gene.94, LOC_Os12g17290,
LOC_Os12g31840, LOC_Os01g23010, LOC_Os01g72920, LOC_Os11g02470, CPK23, LOC_Os04g32890, LOC_Os03g10780, LOC_Os02g03140, LOC_Os01g67950, LOC_Os07g28010, LOC_Os10g39670, LOC_Os02g19080, LOC_Os08g09300, LOC_Os01g35590, LOC_Os01g39720, LOC_Os06g20310, LOC_Os01g64030, LOC_Os12g36250, LOC_Os05g04215, LOC_Os12g30490, LOC_Os11g43440, LOC_Os04g11240, LOC_Os01g56080, LOC_Os09g24560, LOC_Os06g01160,
LOC_Os03g02544, LOC_Os01g14970, LOC_Os03g49750, LOC_Os02g05430, LOC_Os06g29880, LOC_Os03g30890, LOC_Os04g27530, LOC_Os08g10950, LOC_Os01g09130, LOC_Os03g33177, LOC_Os08g28750, LOC_Os12g19100, LOC_Os07g09330, LOC_Os04g27440, LOC_Os04g46690, LOC_Os08g06070, LOC_Os02g58090, LOC_Os07g27430, LOC_Os04g29510, LOC_Os08g06270, LOC_Os08g40020, LOC_Os09g20270, LOC_Os09g32190, LOC_Os08g18070, LOC_Os12g04520,
LOC_Os10g12500, LOC_Os02g01020, LOC_Os12g31080, LOC_Os11g25380, LOC_Os03g45880, LOC_Os04g26870, LOC_Os11g27840, LOC_Os06g12400, LOC_Os09g16720, LOC_Os03g21950, LOC_Os02g15050, LOC_Os11g18520, LOC_Os03g06990, LOC_Os04g17080, LOC_Os10g41050, LOC_Os12g24659, LOC_Os09g17430, LOC_Os01g46110, LOC_Os03g30000, LOC_Os11g10590, LOC_Os08g31550, LOC_Os01g61814, LOC_Os03g55670, LOC_Os04g06650, LOC_Os05g04540,
LOC_Os08g22560, LOC_Os08g19730, LOC_Os07g17070, LOC_Os06g36160, LOC_Os07g15030, LOC_Os11g10540, LOC_Os06g36740, LOC_Os04g03860, LOC_Os03g16718, LOC_Os08g36580, LOC_Os09g28070, LOC_Os02g52770, LOC_Os07g46030, LOC_Os06g28110, LOC_Os06g14810, LOC_Os02g04570, LOC_Os03g44300, LOC_Os02g10280, LOC_Os08g15430, LOC_Os05g37730, LOC_Os05g18720, LOC_Os03g08670, LOC_Os12g26460, LOC_Os08g40919, LOC_Os12g14840,
LOC_Os11g18610, LOC_Os03g44636, LOC_Os03g44100, LOC_Os08g36870, LOC_Os09g31498, LOC_Os01g66480, LOC_Os03g63490, LOC_Os06g47310, LOC_Os02g01900, LOC_Os01g21490, LOC_Os07g10080, SNL6, LOC_Os01g55830, LOC_Os02g09310, LOC_Os04g19330, LOC_Os02g38420, LOC_Os01g36600, LOC_Os07g28990, LOC_Os09g25150, LOC_Os09g27570, LOC_Os05g33644, LOC_Os04g37410, LOC_Os12g11070, LOC_Os06g48260, LOC_Os07g04370,
LOC_Os10g01460, LOC_Os03g22350, LOC_Os06g30230, LOC_Os04g33650, LOC_Os05g38000, LOC_Os03g10460, LOC_Os11g43220, LOC_Os03g43420, LOC_Os10g35680, LOC_Os05g13850, LOC_Os05g51500, LOC_Os06g07640, LOC_Os05g50820, LOC_Os03g21830, LOC_Os02g12410, LOC_Os03g14020, LOC_Os05g14820, LOC_Os01g33784, LOC_Os07g23460, LOC_Os03g06810, LOC_Os02g02640, LOC_Os04g34100, LOC_Os07g35960, LOC_Os09g12310, LOC_Os07g47910,
LOC_Os07g13980, LOC_Os11g27710, LOC_Os06g08760, LOC_Os02g27340, ChrUn.fgenesh.gene.78, LOC_Os01g08580, LOC_Os02g53520, LOC_Os12g02400, LOC_Os08g02410, LOC_Os04g01240, LOC_Os08g25560, LOC_Os04g41080, LOC_Os06g33360, LOC_Os03g53470, LOC_Os05g03150, LOC_Os04g42960, LOC_Os07g35310, LOC_Os10g38870, LOC_Os03g41600, LOC_Os07g19030, LOC_Os12g39910, LOC_Os07g15540, LOC_Os10g25770, LOC_Os06g29490, LOC_Os04g58790,
LOC_Os06g11530, LOC_Os01g49940, LOC_Os09g25400, LOC_Os07g04850, LOC_Os03g21750, LOC_Os01g31560, LOC_Os09g26010, LOC_Os11g15580, LOC_Os11g06690, LOC_Os02g01610, LOC_Os08g03060, LOC_Os10g40390, LOC_Os01g13640, LOC_Os03g19770, LOC_Os07g16440, LOC_Os03g42770, LOC_Os09g03780, LOC_Os07g26570, LOC_Os04g08210, LOC_Os01g34610, LOC_Os01g07140, LOC_Os05g28970, LOC_Os08g35790, LOC_Os03g07910, LOC_Os06g42390,
LOC_Os06g42020, LOC_Os07g03270, LOC_Os05g50930, LOC_Os01g40990, LOC_Os06g04734, LOC_Os07g42670, LOC_Os01g08160, LOC_Os02g26320, LOC_Os03g10790, LOC_Os04g10340, LOC_Os03g60760, LOC_Os05g30880, LOC_Os02g14929, LOC_Os11g04470, LOC_Os09g20470, LOC_Os05g38810, LOC_Os02g51130, LOC_Os04g41875, LOC_Os12g21750, LOC_Os09g36982, LOC_Os03g04780, LOC_Os11g05570, LOC_Os12g37610, LOC_Os01g55510, LOC_Os12g28400,
LOC_Os04g34410, LOC_Os04g07500, LOC_Os06g17730, LOC_Os01g74280, LOC_Os04g40370, LOC_Os02g49770, LOC_Os07g04160, LOC_Os06g42910, LOC_Os05g46760, LOC_Os09g09570, LOC_Os01g34520, LOC_Os04g54960, LOC_Os09g12780, LOC_Os02g36060, LOC_Os07g04860, LOC_Os09g12560, LOC_Os11g37759, LOC_Os07g09660, LOC_Os05g27450, LOC_Os03g14070, LOC_Os03g58710, LOC_Os12g37890, LOC_Os01g40640, LOC_Os03g57690, LOC_Os06g03570,
LOC_Os05g48422, LOC_Os03g62530, LOC_Os09g24440, LOC_Os01g29790, LOC_Os03g52720, LOC_Os10g17020, LOC_Os12g07850, LOC_Os01g06240, LOC_Os10g36310, LOC_Os01g33820, LOC_Os12g36540, LOC_Os08g05880, LOC_Os08g31260, LOC_Os08g40930, LOC_Os05g47890, LOC_Os01g53370, LOC_Os11g20500, LOC_Os12g30430, LOC_Os06g02010, LOC_Os03g50610, LOC_Os05g18200, LOC_Os04g32220, LOC_Os07g29910, LOC_Os09g24670, LOC_Os05g02210,
LOC_Os01g34900, LOC_Os07g36280, LOC_Os10g02670, LOC_Os02g21170, LOC_Os03g25080, LOC_Os02g40410, LOC_Os08g09240, LOC_Os12g35570, LOC_Os05g49940, LOC_Os12g40550, LOC_Os10g08080, LOC_Os11g03400, LOC_Os12g23240, LOC_Os08g14050, LOC_Os07g03780, LOC_Os05g06520, LOC_Os10g41070, LOC_Os04g43030, LOC_Os10g35220, LOC_Os01g10900, LOC_Os02g10970, LOC_Os05g45940, LOC_Os02g07810, LOC_Os06g04010, LOC_Os11g32710,
LOC_Os05g02970, ChrSy.fgenesh.gene.77, LOC_Os06g33759, LOC_Os09g04250, LOC_Os01g16750, LOC_Os05g32230, LOC_Os01g20060, LOC_Os11g29170, LOC_Os03g62210, LOC_Os03g07270, LOC_Os07g23590, LOC_Os01g12550, LOC_Os01g16280, LOC_Os09g06540, LOC_Os06g32850, LOC_Os06g06980, LOC_Os10g06310, LOC_Os06g47040, LOC_Os03g09310, LOC_Os08g25430, LOC_Os06g11840, LOC_Os10g35650, LOC_Os03g49524, LOC_Os12g23190, LOC_Os02g54120,
LOC_Os06g49670, LOC_Os03g19980, LOC_Os02g37150, LOC_Os03g20680, LOC_Os09g38510, LOC_Os01g19340, LOC_Os05g45360, LOC_Os01g13420, LOC_Os05g08740, LOC_Os05g16340, LOC_Os11g35060, LOC_Os08g07830, LOC_Os12g06840, LOC_Os05g01190, LOC_Os02g53620, LOC_Os12g32280, LOC_Os03g03920, LOC_Os03g50030, LOC_Os06g51300, LOC_Os07g13319, LOC_Os12g13030, LOC_Os12g01940, LOC_Os02g06460, LOC_Os03g53680, LOC_Os05g27790,
LOC_Os01g06290, LOC_Os10g38770, LOC_Os01g57340, LOC_Os04g52060, LOC_Os05g51960, LOC_Os10g08590, LOC_Os06g43044, LOC_Os01g06370, LOC_Os06g28900, LOC_Os12g43570, LOC_Os07g41330, LOC_Os06g30240, LOC_Os01g10040, LOC_Os09g39760, LOC_Os10g28060, LOC_Os03g48440, LOC_Os01g62900, LOC_Os04g59360, LOC_Os03g48810, LOC_Os03g13080, LOC_Os09g12920, LOC_Os06g22520, LOC_Os01g59200, LOC_Os12g16870, LOC_Os07g27390,
ChrSy.fgenesh.gene.8, LOC_Os05g15720, LOC_Os05g14100, LOC_Os07g09990, LOC_Os01g43470, LOC_Os01g59390, LOC_Os09g08060, LOC_Os07g20580, LOC_Os03g22700, LOC_Os01g47450, LOC_Os02g21230, LOC_Os11g40760, LOC_Os06g48170, LOC_Os11g32320, LOC_Os10g20420, LOC_Os07g09320, LOC_Os01g64510, LOC_Os08g10070, LOC_Os04g05060, LOC_Os06g33210, LOC_Os12g36170, LOC_Os03g58720, LOC_Os02g05050, LOC_Os06g30390, LOC_Os09g14500,
LOC_Os11g34570, LOC_Os03g32980, LOC_Os02g49660, LOC_Os03g64390, LOC_Os09g39500, LOC_Os05g28060, LOC_Os01g70320, LOC_Os04g24010, LOC_Os06g44330, LOC_Os07g45439, LOC_Os04g54830, LOC_Os01g39080, LOC_Os05g44922, LOC_Os03g40930, LOC_Os04g33840, LOC_Os04g12980, LOC_Os02g05130, LOC_Os01g09870, LOC_Os06g06190, LOC_Os04g02310, LOC_Os03g10970, LOC_Os01g27710, LOC_Os12g16730, LOC_Os05g05800, LOC_Os03g48330,
LOC_Os06g12020, LOC_Os10g12160, LOC_Os08g15600, LOC_Os07g01130, LOC_Os01g36610, LOC_Os01g12780, LOC_Os05g10625, LOC_Os06g21420, LOC_Os04g40400, LOC_Os02g34860, LOC_Os04g52560, LOC_Os07g39260, LOC_Os03g30400, LOC_Os02g32460, LOC_Os12g41900, LOC_Os12g42720, ChrSy.fgenesh.gene.28, LOC_Os04g40300, LOC_Os03g37984, LOC_Os03g54190, LOC_Os03g20190, LOC_Os07g07000, LOC_Os08g09400, LOC_Os06g50760, LOC_Os10g34010,
LOC_Os02g14120, LOC_Os11g16540, LOC_Os05g25920, LOC_Os09g19570, LOC_Os11g16990, LOC_Os09g21590, LOC_Os03g51040, LOC_Os10g32980, LOC_Os03g02300, LOC_Os06g15360, LOC_Os12g33859, LOC_Os12g28780, LOC_Os11g37560, LOC_Os02g18800, LOC_Os12g43590, LOC_Os07g02440, LOC_Os08g41300, LOC_Os02g10630, LOC_Os08g35948, LOC_Os02g01230, LOC_Os11g39660, LOC_Os04g18230, LOC_Os12g27280, LOC_Os11g01240, LOC_Os06g33520,
LOC_Os02g43519, LOC_Os03g58070, LOC_Os02g17230, LOC_Os11g28910, LOC_Os03g04820, LOC_Os04g35390, LOC_Os04g14560, LOC_Os07g39000, LOC_Os02g35260, LOC_Os05g38850, LOC_Os10g27350, LOC_Os12g30580, LOC_Os09g20790, LOC_Os02g53390, LOC_Os06g31360, LOC_Os06g37140, LOC_Os05g40720, LOC_Os03g16280, LOC_Os09g21120, LOC_Os09g34075, LOC_Os06g42580, LOC_Os06g46960, LOC_Os06g30570, LOC_Os01g03110, LOC_Os12g37669,
LOC_Os12g39350, LOC_Os12g43620, LOC_Os10g34520, LOC_Os10g41360, LOC_Os09g32750, LOC_Os01g23650, LOC_Os07g19070, LOC_Os06g48700, LOC_Os02g39170, LOC_Os07g44740, LOC_Os11g04650, LOC_Os10g14180, LOC_Os09g08000, LOC_Os06g35910, LOC_Os01g01130, LOC_Os02g26420, LOC_Os09g13970, LOC_Os11g10850, LOC_Os11g26830, LOC_Os01g21290, LOC_Os03g45410, LOC_Os02g02360, LOC_Os09g01720, LOC_Os11g37360, LOC_Os06g35770,
LOC_Os02g06310, LOC_Os02g43620, LOC_Os04g22690, LOC_Os03g02080, LOC_Os01g51230, LOC_Os02g19280, LOC_Os11g32470, LOC_Os05g43374, LOC_Os06g30880, LOC_Os04g26540, LOC_Os01g25610, LOC_Os02g04540, LOC_Os01g42140, LOC_Os08g37320, LOC_Os01g57082, LOC_Os03g05490, LOC_Os06g40570, LOC_Os11g43580, LOC_Os03g12960, LOC_Os08g01840, LOC_Os07g06130, LOC_Os06g01820, LOC_Os06g09290, LOC_Os05g44690, LOC_Os02g46890,
LOC_Os11g13540, LOC_Os11g40200, LOC_Os11g06320, LOC_Os03g51984, LOC_Os04g50184, LOC_Os12g08280, LOC_Os08g15090, LOC_Os03g10590, LOC_Os05g22770, LOC_Os11g43650, LOC_Os02g35250, LOC_Os07g30800, LOC_Os01g68070, LOC_Os03g63420, LOC_Os05g03450, LOC_Os06g40440, LOC_Os04g22610, LOC_Os02g48660, LOC_Os08g09715, LOC_Os07g03288, LOC_Os03g42880, LOC_Os03g47252, LOC_Os05g23398, LOC_Os08g21280, LOC_Os04g10370,
LOC_Os12g01350, LOC_Os02g33790, LOC_Os04g29380, LOC_Os12g29790, LOC_Os10g05900, LOC_Os12g06110, LOC_Os02g15360, LOC_Os06g46780, LOC_Os06g48280, LOC_Os06g09030, LOC_Os06g48860, LOC_Os02g51660, LOC_Os05g02440, LOC_Os09g11310, LOC_Os09g08300, LOC_Os09g01500, LOC_Os02g27100, LOC_Os10g32150, LOC_Os04g19390, LOC_Os05g17740, LOC_Os04g07120, LOC_Os06g06090, LOC_Os03g22460, LOC_Os11g32100, LOC_Os03g14280,
LOC_Os11g36140, LOC_Os01g37900, LOC_Os08g05280, LOC_Os05g19940, LOC_Os10g04780, LOC_Os12g44020, LOC_Os11g15200, LOC_Os10g26250, LOC_Os12g22470, LOC_Os01g06650, LOC_Os01g38640, LOC_Os07g26240, LOC_Os02g34960, LOC_Os05g15740, LOC_Os06g22140, LOC_Os08g22440, LOC_Os08g19910, LOC_Os12g42660, LOC_Os01g39100, LOC_Os10g04880, LOC_Os10g34860, LOC_Os08g14640, LOC_Os11g35900, LOC_Os02g42330, LOC_Os02g16640,
LOC_Os04g03430, LOC_Os03g56140, LOC_Os09g12510, LOC_Os05g16990, LOC_Os07g34470, LOC_Os06g20470, LOC_Os05g20470, LOC_Os11g30000, LOC_Os08g34730, LOC_Os05g02820, LOC_Os12g41620, LOC_Os01g68330, LOC_Os07g42395, LOC_Os03g60750, LOC_Os01g64900, LOC_Os04g33300, LOC_Os09g08580, LOC_Os11g08610, LOC_Os11g48064, LOC_Os09g15560, LOC_Os03g59250, LOC_Os04g24670, LOC_Os01g22220, LOC_Os03g50540, LOC_Os01g50040,
LOC_Os01g09212, LOC_Os01g26280, LOC_Os07g07520, LOC_Os04g11140, LOC_Os04g18244, LOC_Os03g44180, LOC_Os05g30840, LOC_Os12g37200, LOC_Os10g35436, LOC_Os09g16190, LOC_Os05g13390, LOC_Os11g34320, LOC_Os04g59040, LOC_Os12g15880, LOC_Os04g31670, LOC_Os01g44250, LOC_Os11g38670, LOC_Os02g03420, LOC_Os01g05870, LOC_Os10g40210, LOC_Os01g26950, LOC_Os07g32640, LOC_Os06g23460, LOC_Os10g32500, LOC_Os04g54620,
LOC_Os03g32630, LOC_Os05g37320, LOC_Os01g32140, LOC_Os12g43300, LOC_Os06g21290, LOC_Os08g41840, LOC_Os10g42448, LOC_Os12g10770, LOC_Os09g07730, LOC_Os07g35680, LOC_Os03g29630, LOC_Os04g17310, LOC_Os03g16730, LOC_Os04g41020, LOC_Os02g24820, LOC_Os05g15730, LOC_Os09g32680, LOC_Os06g05910, LOC_Os01g74610, LOC_Os02g52430, LOC_Os11g04890, LOC_Os03g44620, LOC_Os12g04880, LOC_Os12g36620, LOC_Os04g04660,
LOC_Os05g23600, LOC_Os08g02600, LOC_Os12g11200, LOC_Os01g13830, LOC_Os11g09360, LOC_Os03g05580, LOC_Os11g35110, LOC_Os08g44210, LOC_Os03g25150, LOC_Os06g45050, LOC_Os04g23990, LOC_Os10g13360, LOC_Os04g47912, LOC_Os04g46360, LOC_Os07g13590, LOC_Os05g45880, LOC_Os08g08570, LOC_Os12g03490, LOC_Os01g32920, LOC_Os04g48330, LOC_Os08g07320, LOC_Os07g47900, LOC_Os01g24110, LOC_Os11g23970, LOC_Os01g10580,
LOC_Os01g72780, LOC_Os03g45540, LOC_Os09g19380, LOC_Os07g10810, LOC_Os05g20830, LOC_Os04g25280, LOC_Os06g40850, LOC_Os09g15980, LOC_Os12g18140, LOC_Os03g04520, LOC_Os06g04090, LOC_Os08g11250, LOC_Os10g30290, LOC_Os01g19150, LOC_Os01g50430, LOC_Os09g36990, LOC_Os02g45940, LOC_Os09g19136, LOC_Os10g12320, LOC_Os04g30070, LOC_Os04g11100, LOC_Os07g31900, LOC_Os11g38020, LOC_Os12g41930, LOC_Os12g33580,
LOC_Os01g43140, LOC_Os02g25930, LOC_Os11g37830, LOC_Os05g28330, LOC_Os01g68810, LOC_Os11g38959, LOC_Os12g22900, LOC_Os02g05480, LOC_Os02g12700, LOC_Os12g32020, LOC_Os01g29830, LOC_Os02g02840, LOC_Os02g56600, LOC_Os04g31140, LOC_Os05g09160, LOC_Os01g47270, LOC_Os11g08536, LOC_Os01g18030, LOC_Os05g19880, LOC_Os05g08980, LOC_Os01g48770, LOC_Os06g28600, LOC_Os01g62584, LOC_Os07g18920, LOC_Os12g12060,
LOC_Os04g40270, LOC_Os12g43990, LOC_Os02g42200, LOC_Os09g18610, LOC_Os04g52140, LOC_Os12g34854, LOC_Os12g26040, LOC_Os05g13590, LOC_Os03g10224, LOC_Os10g08400, LOC_Os09g25160, LOC_Os10g24510, LOC_Os02g28030, LOC_Os01g03960, LOC_Os09g07530, LOC_Os07g29580, LOC_Os08g05810, LOC_Os02g31830, LOC_Os05g17250, LOC_Os05g19920, LOC_Os03g59580, LOC_Os05g05990, LOC_Os11g02464, LOC_Os02g53880, LOC_Os08g20610,
LOC_Os10g03310, LOC_Os09g13230, LOC_Os01g71460, LOC_Os06g03970, LOC_Os02g42720, LOC_Os09g36510, LOC_Os06g15640, LOC_Os02g45110, LOC_Os06g44250, LOC_Os03g30800, LOC_Os12g08680, LOC_Os01g72660, LOC_Os09g39540, LOC_Os08g40555, LOC_Os05g29680, LOC_Os11g33180, LOC_Os01g05220, LOC_Os10g42210, LOC_Os08g44520, LOC_Os08g16410, LOC_Os11g05460, LOC_Os03g55150, LOC_Os03g26030, LOC_Os12g08810, LOC_Os08g11170,
LOC_Os09g15910, LOC_Os11g02410, LOC_Os07g47050, LOC_Os08g33460, LOC_Os10g06950, LOC_Os12g31790, LOC_Os07g22360, LOC_Os08g19950, LOC_Os04g26930, LOC_Os07g07870, LOC_Os12g43090, LOC_Os05g31830, LOC_Os01g13330, LOC_Os07g13050, LOC_Os09g08330, LOC_Os02g37290, LOC_Os02g44700, LOC_Os11g45260, LOC_Os11g35660, LOC_Os07g39490, LOC_Os01g36860, LOC_Os03g13614, LOC_Os10g01940, LOC_Os11g21950, LOC_Os08g33790,
LOC_Os05g34914, LOC_Os04g48580, LOC_Os11g05520, LOC_Os11g22330, LOC_Os01g23900, LOC_Os03g52120, LOC_Os10g08110, LOC_Os07g08120, LOC_Os02g55440, LOC_Os07g11530, LOC_Os04g48260, LOC_Os01g35840, LOC_Os12g19600, LOC_Os02g15920, LOC_Os12g06090, LOC_Os05g39200, LOC_Os11g35080, LOC_Os05g46320, LOC_Os11g09610, LOC_Os03g43980, LOC_Os11g06540, LOC_Os01g21780, LOC_Os08g37700, LOC_Os10g35140, LOC_Os03g25500,
LOC_Os07g43360, LOC_Os08g36370, LOC_Os11g09630, LOC_Os04g07670, LOC_Os03g21850, LOC_Os03g54150, LOC_Os03g48600, LOC_Os12g01510, LOC_Os06g06790, LOC_Os03g16420, LOC_Os11g48010, LOC_Os09g32274, LOC_Os03g38210, LOC_Os08g17350, LOC_Os12g12680, LOC_Os12g27580, LOC_Os04g04030, LOC_Os03g61730, LOC_Os05g47660, LOC_Os12g31820, LOC_Os07g18340, LOC_Os05g03510, LOC_Os04g34590, LOC_Os01g16540, LOC_Os07g07550,
LOC_Os04g11590, LOC_Os04g55120, LOC_Os04g50864, LOC_Os03g55540, LOC_Os09g26780, LOC_Os11g07700, LOC_Os02g43130, LOC_Os09g13300, LOC_Os01g19670, LOC_Os08g15220, LOC_Os11g46110, LOC_Os03g20560, LOC_Os06g06580, LOC_Os08g21330, LOC_Os10g05200, LOC_Os05g22790, LOC_Os06g07180, LOC_Os05g49660, LOC_Os03g63860, LOC_Os09g23380, LOC_Os04g41660, LOC_Os04g52340, LOC_Os05g16400, LOC_Os01g09680, LOC_Os11g37680,
LOC_Os01g45850, LOC_Os11g39750, LOC_Os07g43080, LOC_Os05g42170, LOC_Os08g06460, LOC_Os11g37490, LOC_Os06g08320, LOC_Os09g29080, LOC_Os05g04160, LOC_Os01g19230, LOC_Os10g11430, LOC_Os08g26860, LOC_Os11g29760, LOC_Os06g43250, LOC_Os02g26150, LOC_Os12g28930, LOC_Os06g11930, LOC_Os01g39750, LOC_Os05g31525, LOC_Os01g08630, LOC_Os09g34860, LOC_Os06g13839, LOC_Os01g58160, LOC_Os05g45420, LOC_Os12g34260,
LOC_Os02g15630, LOC_Os03g39284, LOC_Os01g71650, LOC_Os12g01950, LOC_Os06g46720, LOC_Os04g02330, LOC_Os04g25790, LOC_Os03g36770, LOC_Os02g57000, LOC_Os01g21650, LOC_Os01g63260, LOC_Os02g49420, LOC_Os07g02030, LOC_Os06g16190, LOC_Os04g11720, LOC_Os01g08990, LOC_Os10g26260, LOC_Os11g11350, LOC_Os06g20930, LOC_Os12g35280, LOC_Os02g31150, LOC_Os01g52450, LOC_Os03g11280, LOC_Os11g26420, LOC_Os08g04300,
LOC_Os05g09520, LOC_Os04g11540, LOC_Os07g38540, LOC_Os05g45640, LOC_Os12g40880, LOC_Os02g43380, LOC_Os12g40910, LOC_Os01g10420, LOC_Os05g20150, LOC_Os06g32360, LOC_Os12g30990, LOC_Os04g36630, LOC_Os08g04440, LOC_Os02g21220, LOC_Os06g05600, LOC_Os06g39520, LOC_Os12g38790, LOC_Os04g37930, LOC_Os03g12170, LOC_Os12g09610, LOC_Os03g46660, LOC_Os01g05250, LOC_Os07g25700, LOC_Os03g24880, LOC_Os04g38980,
LOC_Os12g02680, LOC_Os07g29400, LOC_Os06g04410, ChrSy.fgenesh.gene.66, LOC_Os03g61930, LOC_Os01g18744, LOC_Os03g08710, LOC_Os03g60920, LOC_Os03g36960, LOC_Os03g50430, LOC_Os05g16570, LOC_Os03g03550, LOC_Os10g38664, LOC_Os04g36020, LOC_Os03g19400, LOC_Os12g29230, LOC_Os03g18380, LOC_Os02g45140, LOC_Os01g37790, LOC_Os04g47630, LOC_Os05g25580, LOC_Os08g35970, LOC_Os07g01930, LOC_Os10g15279, LOC_Os12g26430,
LOC_Os01g68230, LOC_Os03g46870, LOC_Os03g51900, LOC_Os02g08140, LOC_Os02g16650, LOC_Os08g11970, LOC_Os02g08540, LOC_Os01g05980, LOC_Os02g04720, LOC_Os01g28070, LOC_Os08g25230, LOC_Os09g32140, LOC_Os10g42230, LOC_Os12g22630, LOC_Os03g48830, LOC_Os07g28100, LOC_Os01g73550, LOC_Os05g02890, LOC_Os10g04600, LOC_Os07g29430, LOC_Os07g12720, LOC_Os05g09130, LOC_Os04g34984, LOC_Os04g17200, LOC_Os07g05920,
LOC_Os07g05970, LOC_Os10g35690, LOC_Os12g35970, LOC_Os08g14570, LOC_Os10g29660, LOC_Os05g03230, LOC_Os04g44620, LOC_Os01g34030, LOC_Os05g28280, LOC_Os08g27090, LOC_Os07g45980, LOC_Os01g41970, LOC_Os06g46000, LOC_Os07g37520, LOC_Os08g39200, LOC_Os04g53650, LOC_Os04g08034, LOC_Os05g07250, LOC_Os02g03720, LOC_Os04g53800, LOC_Os01g31760, LOC_Os06g35180, LOC_Os06g21380, LOC_Os05g28350, LOC_Os12g27060,
LOC_Os01g64050, LOC_Os10g15140, LOC_Os03g28969, LOC_Os03g05590, LOC_Os01g29340, LOC_Os03g11540, LOC_Os07g28760, LOC_Os09g37510, LOC_Os04g28090, LOC_Os03g54990, LOC_Os09g10710, LOC_Os08g17480, LOC_Os05g49470, LOC_Os08g31270, LOC_Os04g33040, LOC_Os06g51270, LOC_Os08g31820, LOC_Os10g09910, LOC_Os02g45580, LOC_Os02g54910, LOC_Os11g06710, LOC_Os07g26640, LOC_Os02g52440, LOC_Os01g54100, LOC_Os03g05080,
LOC_Os07g34230, LOC_Os11g28750, LOC_Os04g49050, LOC_Os08g31970, LOC_Os07g12090, LOC_Os06g13050, LOC_Os10g41110, LOC_Os06g35440, LOC_Os01g46900, LOC_Os06g13910, LOC_Os01g47500, LOC_Os05g04810, LOC_Os12g10530, LOC_Os06g22860, LOC_Os02g04030, LOC_Os08g05490, LOC_Os03g44670, LOC_Os06g49570, LOC_Os06g11110, LOC_Os05g06470, LOC_Os05g34950, LOC_Os10g12812, LOC_Os08g08380, LOC_Os08g44740, LOC_Os09g28760,
LOC_Os10g23004, LOC_Os09g32430, LOC_Os12g38100, LOC_Os07g43030, LOC_Os03g25540, LOC_Os01g04350, LOC_Os01g71020, LOC_Os02g35010, LOC_Os08g43590, LOC_Os05g08890, LOC_Os04g07540, LOC_Os02g25560, LOC_Os11g10434, LOC_Os02g12720, LOC_Os01g27060, LOC_Os09g03740, LOC_Os08g24210, LOC_Os03g03210, LOC_Os02g42134, LOC_Os04g04380, LOC_Os11g11400, LOC_Os09g38750, LOC_Os08g06740, LOC_Os08g23820, LOC_Os08g15500,
LOC_Os03g54160, LOC_Os06g38660, LOC_Os07g36150, LOC_Os03g53890, LOC_Os03g07850, LOC_Os12g37640, LOC_Os10g33874, LOC_Os10g26859, LOC_Os10g36470, LOC_Os11g42800, LOC_Os10g40810, LOC_Os07g28200, LOC_Os10g06710, LOC_Os12g40260, LOC_Os08g06040, LOC_Os01g20860, LOC_Os12g19549, LOC_Os11g32110, LOC_Os01g59710, LOC_Os09g19640, LOC_Os10g09990, LOC_Os02g14170, LOC_Os12g32410, LOC_Os07g07094, LOC_Os10g16670,
LOC_Os09g01580, LOC_Os03g27770, LOC_Os02g27290, LOC_Os01g01930, LOC_Os03g29360, LOC_Os12g06270, LOC_Os04g29860, LOC_Os09g20590, LOC_Os12g22920, LOC_Os11g07420, LOC_Os07g15500, LOC_Os05g49070, LOC_Os10g01840, LOC_Os04g30320, LOC_Os07g32550, LOC_Os02g38550, LOC_Os01g44394, LOC_Os11g14410, LOC_Os10g11170, LOC_Os03g50570, LOC_Os11g24310, LOC_Os06g44910, LOC_Os10g29380, LOC_Os12g09840, LOC_Os07g33420,
LOC_Os05g35110, LOC_Os12g39840, LOC_Os03g37520, LOC_Os10g37700, LOC_Os05g04030, LOC_Os12g24140, LOC_Os01g67730, LOC_Os12g39930, LOC_Os12g01180, LOC_Os11g39260, LOC_Os02g41620, LOC_Os03g25820, LOC_Os03g05720, LOC_Os07g16120, LOC_Os09g29850, LOC_Os08g25480, LOC_Os01g31890, LOC_Os08g35470, LOC_Os08g23990, ChrUn.fgenesh.gene.66, LOC_Os11g11720, LOC_Os03g07970, LOC_Os02g42930, LOC_Os07g12250, LOC_Os06g39830,
LOC_Os02g04750, LOC_Os07g41260, LOC_Os01g17020, LOC_Os06g07350, LOC_Os12g03830, LOC_Os01g10780, LOC_Os08g43220, LOC_Os07g10710, LOC_Os11g15130, LOC_Os06g06970, LOC_Os02g11870, LOC_Os08g21900, LOC_Os03g48580, LOC_Os02g08300, LOC_Os01g13700, LOC_Os06g06610, LOC_Os01g03280, LOC_Os03g27760, LOC_Os01g58650, LOC_Os01g31190, LOC_Os01g49670, LOC_Os06g14540, LOC_Os03g33012, LOC_Os10g23120, LOC_Os06g44210,
LOC_Os01g54540, LOC_Os09g36550, LOC_Os01g54020, LOC_Os12g07340, LOC_Os02g04850, LOC_Os02g57380, LOC_Os06g48235, LOC_Os01g05450, LOC_Os02g48770, LOC_Os10g06580, LOC_Os03g07540, LOC_Os04g14140, LOC_Os07g41460, LOC_Os02g57340, LOC_Os02g46839, LOC_Os01g21690, LOC_Os06g18040, LOC_Os09g29630, LOC_Os06g20000, LOC_Os06g34730, LOC_Os10g34370, LOC_Os06g28470, LOC_Os06g14390, LOC_Os06g32340, LOC_Os07g42160,
CCZ1, LOC_Os01g46720, LOC_Os03g52630, LOC_Os02g18064, LOC_Os04g58100, LOC_Os03g48840, LOC_Os07g30620, LOC_Os09g18560, LOC_Os07g34006, LOC_Os08g41910, LOC_Os02g51740, LOC_Os04g16940, LOC_Os11g34810, LOC_Os10g06230, LOC_Os03g34150, LOC_Os05g46550, LOC_Os03g53280, LOC_Os03g56670, LOC_Os09g08430, LOC_Os02g28590, LOC_Os02g06580, LOC_Os02g33560, LOC_Os07g10620, LOC_Os06g26270, LOC_Os02g28210,
LOC_Os10g35070, LOC_Os04g57410, LOC_Os11g09700, LOC_Os01g32630, LOC_Os10g18550, LOC_Os06g40390, LOC_Os02g40110, LOC_Os11g17810, LOC_Os04g02450, LOC_Os08g03620, LOC_Os12g40970, LOC_Os02g28040, LOC_Os03g36310, LOC_Os06g46180, LOC_Os01g09670, LOC_Os07g13190, LOC_Os10g31864, LOC_Os04g39814, LOC_Os02g45920, LOC_Os01g09350, LOC_Os09g03250, LOC_Os11g06240, LOC_Os05g05850, LOC_Os06g31340, LOC_Os01g52090,
LOC_Os10g41120, LOC_Os05g15820, LOC_Os08g22300, LOC_Os10g41730, LOC_Os07g39110, LOC_Os03g59010, LOC_Os06g04380, LOC_Os02g51780, LOC_Os03g33074, LOC_Os02g35470, LOC_Os11g23060, LOC_Os02g58280, LOC_Os11g25360, LOC_Os04g55220, LOC_Os04g56210, LOC_Os04g31190, LOC_Os02g09910, LOC_Os10g29410, LOC_Os11g05170, LOC_Os10g29610, LOC_Os08g34960, LOC_Os07g24970, LOC_Os04g26090, LOC_Os02g10900, LOC_Os03g21800,
LOC_Os10g29690, LOC_Os04g11450, LOC_Os11g23080, LOC_Os11g43600, LOC_Os02g51210, LOC_Os03g13370, LOC_Os03g55240, LOC_Os05g48180, LOC_Os06g02520, LOC_Os07g12910, LOC_Os05g40130, LOC_Os01g53610, LOC_Os01g45150, LOC_Os02g57430, LOC_Os12g28860, LOC_Os03g22510, LOC_Os06g42840, LOC_Os03g05090, LOC_Os11g26860, LOC_Os06g33750, LOC_Os01g16030, LOC_Os04g06860, LOC_Os05g46300, LOC_Os01g49710, LOC_Os03g53220,
LOC_Os02g22690, LOC_Os10g30951, LOC_Os04g07240, LOC_Os05g46780, LOC_Os12g40250, LOC_Os01g54620, LOC_Os03g06980, LOC_Os08g05330, LOC_Os04g41030, LOC_Os11g14220, LOC_Os02g47590, LOC_Os04g40970, LOC_Os03g14349, LOC_Os02g34270, LOC_Os09g09460, LOC_Os10g34902, LOC_Os03g02590, LOC_Os03g55200, LOC_Os03g07750, LOC_Os06g36170, LOC_Os12g32530, wsl8, LOC_Os11g14310, LOC_Os09g26170, LOC_Os02g14330
